Organism: Nocardioides immobilis. Proteins placed by automatic annotation (unreviewed entries).

Sub-pathway: (S)-malate from fumarate
Step 1 of 1: fumarate hydratase (EC 4.2.1.2). Genes: fumC (D0Z08_25435, A0A417XUZ2)
  (S)-malate = fumarate + H2O [RHEA:12460]

Sub-pathway: isocitrate from oxaloacetate
Step 1 of 2: citrate synthase (unknown stereospecificity) (EC 2.3.3.16); citrate (Si)-synthase (EC 2.3.3.1). Genes: D0Z08_03655 (A0A417Y970)
  oxaloacetate + acetyl-CoA + H2O = citrate + CoA + H(+) [RHEA:16845]
Step 2 of 2: aconitate hydratase (EC 4.2.1.3). Genes: D0Z08_24250 (A0A417XVV9)
  citrate = D-threo-isocitrate [RHEA:10336]

Sub-pathway: succinyl-CoA from 2-oxoglutarate (dehydrogenase route)
Step 1 of 1: dihydrolipoyllysine-residue succinyltransferase (EC 2.3.1.61); oxoglutarate dehydrogenase (succinyl-transferring) (EC 1.2.4.2). Genes: D0Z08_11575 (A0A417Y2M7)
  N(6)-[(R)-dihydrolipoyl]-L-lysyl-[protein] + succinyl-CoA = N(6)-[(R)-S(8)-succinyldihydrolipoyl]-L-lysyl-[protein] + CoA [RHEA:15213]
  N(6)-[(R)-lipoyl]-L-lysyl-[protein] + 2-oxoglutarate + H(+) = N(6)-[(R)-S(8)-succinyldihydrolipoyl]-L-lysyl-[protein] + CO2 [RHEA:12188]

Sub-pathway: succinate from succinyl-CoA (ligase route)
Step 1 of 1: succinate--CoA ligase (ADP-forming) (EC 6.2.1.5); succinate--CoA ligase (GDP-forming) (EC 6.2.1.4). Genes: sucC (D0Z08_03220, A0A417Y7Y2), sucD (D0Z08_03215, A0A417Y8W0)
  succinate + ATP + CoA = succinyl-CoA + ADP + phosphate [RHEA:17661]
  GTP + succinate + CoA = succinyl-CoA + GDP + phosphate [RHEA:22120]

Not placed at a step:
Other members. Genes: D0Z08_04565 (A0A417Y6H1)

Pathway: tricarboxylic acid cycle (carbohydrate metabolism) in Nocardioides immobilis.
